UMP biosynthesis via de novo pathway in Aspergillus sergii

Class: Pyrimidine metabolism. Proteins placed by automatic annotation (unreviewed entries).

Sub-pathway: (S)-dihydroorotate from bicarbonate
Step 2 of 3: aspartate carbamoyltransferase (EC 2.1.3.2); carbamoyl-phosphate synthase (glutamine-hydrolyzing) (EC 6.3.5.5); carbamoyl-phosphate synthase (ammonia) (EC 6.3.4.16); glutaminase (EC 3.5.1.2). Genes: BDV39DRAFT_188040 (A0A5N6XK63)
  carbamoyl phosphate + L-aspartate = N-carbamoyl-L-aspartate + phosphate + H(+) [RHEA:20013]
  hydrogencarbonate + L-glutamine + 2 ATP + H2O = carbamoyl phosphate + L-glutamate + 2 ADP + phosphate + 2 H(+) [RHEA:18633]
  hydrogencarbonate + NH4(+) + 2 ATP = carbamoyl phosphate + 2 ADP + phosphate + 2 H(+) [RHEA:18029]
  L-glutamine + H2O = L-glutamate + NH4(+) [RHEA:15889]

Sub-pathway: orotate from (S)-dihydroorotate (quinone route)
Step 1 of 1: dihydroorotate dehydrogenase (quinone) (EC 1.3.5.2). Genes: BDV39DRAFT_146408 (A0A5N6WQT2)
  (S)-dihydroorotate + a quinone = orotate + a quinol [RHEA:30187]

Sub-pathway: UMP from orotate
Step 1 of 2: orotate phosphoribosyltransferase (EC 2.4.2.10). Genes: BDV39DRAFT_183052 (A0A5N6WQ76)
  orotidine 5'-phosphate + diphosphate = orotate + 5-phospho-alpha-D-ribose 1-diphosphate [RHEA:10380]
Step 2 of 2: orotidine-5'-phosphate decarboxylase (EC 4.1.1.23). Genes: BDV39DRAFT_191535 (A0A5N6X8Z6)
  orotidine 5'-phosphate + H(+) = UMP + CO2 [RHEA:11596]

Not placed at a step:
Other members. Genes: BDV39DRAFT_22308 (A0A5N6XEJ6)
